PpGpp biosynthesis in Legionella nautarum

Class: Purine metabolism. Proteins placed by automatic annotation (unreviewed entries).

Sub-pathway: ppGpp from GDP
Step 1 of 1: guanosine-3',5'-bis(diphosphate) 3'-diphosphatase (EC 3.1.7.2). Genes: spoT (Lnau_2642, A0A0W0WKY8)
  guanosine 3',5'-bis(diphosphate) + H2O = GDP + diphosphate + H(+) [RHEA:14253]
